Pathway: Ribosome - Prevotella intermedia
KEGG pathway pit03010
Organism: Prevotella intermedia (Prokaryotes > Bacteria > Bacteroidota > Prevotella)
Projected from a reference pathway through KEGG orthologs, so not all of it need apply to this organism.
Class: Genetic Information Processing > Translation

## Genes
  rrsA (PIN17_0204): 16S ribosomal RNA [K01977]
  rrsB (PIN17_A0122): 16S ribosomal RNA [K01977]
  rrsC (PIN17_A0420): 16S ribosomal RNA [K01977]
  rrsD (PIN17_A0832): 16S ribosomal RNA [K01977]
  rrlA (PIN17_0207): 23S ribosomal RNA [K01980]
  rrlB (PIN17_A0119): 23S ribosomal RNA [K01980]
  rrlC (PIN17_A0418): 23S ribosomal RNA [K01980]
  rrlD (PIN17_A0835): 23S ribosomal RNA [K01980]
  rrfA (PIN17_0208): 5S ribosomal RNA [K01985]
  rrfB (PIN17_A0118): 5S ribosomal RNA [K01985]
  rrfC (PIN17_A0417): 5S ribosomal RNA [K01985]
  rrfD (PIN17_A0836): 5S ribosomal RNA [K01985]
  PIN17_0355: putative ribosomal protein S1 [K02945]
  rpsB (PIN17_A0164): ribosomal protein S2 [K02967]
  rpsC (PIN17_A0983): ribosomal protein S3 [K02982]
  rpsD (PIN17_A1002): ribosomal protein S4 [K02986]
  rpsE (PIN17_A0994): ribosomal protein S5 [K02988]
  rpsF (PIN17_A1587): ribosomal protein S6 [K02990]
  rpsG (PIN17_A0975): ribosomal protein S7 [K02992]
  rpsH (PIN17_A0991): ribosomal protein S8 [K02994]
  rpsI (PIN17_A0165): ribosomal protein S9 [K02996]
  rpsJ (PIN17_A0977): ribosomal protein S10 [K02946]
  rpsK (PIN17_A1001): 30S ribosomal protein S11 [K02948]
  rpsL (PIN17_A0974): ribosomal protein S12 [K02950]
  rpsM (PIN17_A1000): 30S ribosomal protein S13 [K02952]
  rpsN (PIN17_A0990): ribosomal protein S14p/S29e [K02954]
  rpsO (PIN17_A1918): ribosomal protein S15 [K02956]
  rpsP (PIN17_A1425): ribosomal protein S16 [K02959]
  rpsQ (PIN17_A0986): 30S ribosomal protein S17 [K02961]
  rpsR (PIN17_A1586): ribosomal protein S18 [K02963]
  rpsT (PIN17_A0333): ribosomal protein S20 [K02968]
  rpsU (PIN17_A0950): ribosomal protein S21 [K02970]
  rplA (PIN17_A0962): ribosomal protein L1 [K02863]
  rplB (PIN17_A0981): ribosomal protein L2 [K02886]
  rplC (PIN17_A0978): 50S ribosomal protein L3 [K02906]
  rplD (PIN17_A0979): 50S ribosomal protein L4 [K02926]
  rplE (PIN17_A0989): ribosomal protein L5 [K02931]
  rplF (PIN17_A0992): ribosomal protein L6 [K02933]
  rplI (PIN17_A1585): ribosomal protein L9 [K02939]
  rplJ (PIN17_A0963): ribosomal protein L10 [K02864]
  rplK (PIN17_A0961): ribosomal protein L11 [K02867]
  rplL (PIN17_A0964): ribosomal protein L7/L12 [K02935]
  rplM (PIN17_A0166): ribosomal protein L13 [K02871]
  rplN (PIN17_A0987): ribosomal protein L14 [K02874]
  rplP (PIN17_A0984): ribosomal protein L16 [K02878]
  rplQ (PIN17_A1004): ribosomal protein L17 [K02879]
  rplR (PIN17_A0993): ribosomal protein L18 [K02881]
  rplS (PIN17_A1037): ribosomal protein L19 [K02884]
  rplT (PIN17_A1581): ribosomal protein L20 [K02887]
  rplU (PIN17_0101): ribosomal protein L21 [K02888]
  rplV (PIN17_A0982): ribosomal protein L22 [K02890]
  rplW (PIN17_A0980): ribosomal protein L23 [K02892]
  rplX (PIN17_A0988): ribosomal protein L24 [K02895]
  PIN17_A1127: ribosomal protein L25, Ctc-form [K02897]
  rpmA (PIN17_0100): ribosomal protein L27 [K02899]
  rpmB (PIN17_0254): ribosomal protein L28 [K02902]
  rpmC (PIN17_A0985): ribosomal protein L29 [K02904]
  rpmD (PIN17_A0995): ribosomal protein L30 [K02907]
  rpmE (PIN17_A1411): ribosomal protein L31 [K02909]
  rpmG (PIN17_0253): ribosomal protein L33 [K02913]
  rpmH (PIN17_A0438): ribosomal protein L34 [K02914]
  rpmI (PIN17_A1582): ribosomal protein L35 [K02916]
  rpmJ (PIN17_A0999): ribosomal protein L36 [K02919]
